UDP-N-acetyl-alpha-D-glucosamine biosynthesis in Haematobacter massiliensis

Class: Nucleotide-sugar biosynthesis. Proteins placed by automatic annotation (unreviewed entries).

Sub-pathway: UDP-N-acetyl-alpha-D-glucosamine from N-acetyl-alpha-D-glucosamine 1-phosphate
Step 1 of 1: UDP-N-acetylglucosamine diphosphorylase (EC 2.7.7.23); glucosamine-1-phosphate N-acetyltransferase (EC 2.3.1.157). Genes: glmU (CN97_03110, A0A086XX88)
  N-acetyl-alpha-D-glucosamine 1-phosphate + UTP + H(+) = UDP-N-acetyl-alpha-D-glucosamine + diphosphate [RHEA:13509]
  alpha-D-glucosamine 1-phosphate + acetyl-CoA = N-acetyl-alpha-D-glucosamine 1-phosphate + CoA + H(+) [RHEA:13725]
